L-proline biosynthesis in Nitrospira defluvii

Class: Amino-acid biosynthesis. Proteins placed by automatic annotation (unreviewed entries).

Sub-pathway: L-glutamate 5-semialdehyde from L-glutamate
Step 1 of 2: glutamate 5-kinase (EC 2.7.2.11). Genes: proB (NIDE1099, D8PC99)
  L-glutamate + ATP = L-glutamyl 5-phosphate + ADP [RHEA:14877]
Step 2 of 2: glutamate-5-semialdehyde dehydrogenase (EC 1.2.1.41). Genes: proA (NIDE2209, D8PFB6), proA (NIDE2819, D8PGY7)
  L-glutamate 5-semialdehyde + phosphate + NADP(+) = L-glutamyl 5-phosphate + NADPH + H(+) [RHEA:19541]

Sub-pathway: L-proline from L-glutamate 5-semialdehyde
Step 1 of 1: pyrroline-5-carboxylate reductase (EC 1.5.1.2). Genes: proC (NIDE0770, D8PBC8)
  L-proline + NAD(+) = (S)-1-pyrroline-5-carboxylate + NADH + 2 H(+) [RHEA:14105]
  L-proline + NADP(+) = (S)-1-pyrroline-5-carboxylate + NADPH + 2 H(+) [RHEA:14109]
Step 1 of 1: pyrroline-5-carboxylate reductase (EC 1.5.1.2). Genes: proC (NIDE1654, D8PDT0)
  L-proline + NADP(+) = (S)-1-pyrroline-5-carboxylate + NADPH + 2 H(+) [RHEA:14109]
  L-proline + NAD(+) = (S)-1-pyrroline-5-carboxylate + NADH + 2 H(+) [RHEA:14105]
